MapMan bin: Cytoskeleton organisation > microfilament network > myosin microfilament-based motor protein activities > myosin adaptor protein (MadA)
Species: Helianthus annuus
Database: MapMan bin assignment (PLAZA 5.0)
Identifier: 20.2.4.4
Parent bin: Cytoskeleton organisation > microfilament network > myosin microfilament-based motor protein activities

Genes assigned to this bin (9):
HanXRQChr15g0464541, HanXRQChr11g0323351, HanXRQChr10g0282651, HanXRQChr10g0286191, HanXRQChr10g0292881, HanXRQChr11g0323341, HanXRQChr11g0345041, HanXRQChr01g0000371, HanXRQChr08g0231171
